Cox7c
Organism: Mus musculus (translated from human by orthology)
Identifier: P17665
Protein name: Cytochrome c oxidase subunit 7C, mitochondrial

Regulation collected from pathway and interaction resources:
1. Yy1 (Transcriptional repressor protein YY1) induces transcription of Cox7c [ExTRI, NTNU.Curated, SIGNOR, TRRUST, DoRothEA confidence D; PMID 20805357, 9092564]
2. Hcfc1 (Host cell factor 1) induces transcription of Cox7c [NTNU.Curated; PMID 20805357]